# Glycosaminoglycan biosynthesis - keratan sulfate - Hyalella azteca
KEGG pathway hazt00533
Organism: Hyalella azteca (Eukaryotes > Animals > other Arthropods > Crustaceans)
The steps and any description are KEGG's general ones. This genome's genes are matched to them by orthology.
Class: Metabolism > Glycan biosynthesis and metabolism

Keratan sulfate (KS) is a glycosaminoglycan with the basic disaccharide unit of N-acetyllactosamine, Gal(b1-4)GlcNAc(b1-3), with sulfate esters at C-6 of GlcNAc and Gal residues. There are two types of KS distinguished by the protein linkage: type I for N-linked via the N-glycan core structure and type II for O-linked via the O-glycan core 2 structure.

Genes:
* 108670632: alpha-(1,6)-fucosyltransferase-like [K00717; EC 2.4.1.68]
* 108681315: beta-1,4-galactosyltransferase 3-like [K07968; EC 2.4.1.90, 2.4.1.38, 2.4.1.-]
